Pathway: beta-Lactam resistance - Pectobacterium polonicum
KEGG pathway ppoo01501
Organism: Pectobacterium polonicum (Prokaryotes > Bacteria > Enterobacteria > Pectobacterium)
Projected from a reference pathway through KEGG orthologs, so not all of it need apply to this organism.
Only part of this genome's gene assignments is listed here.
Class: Human Diseases > Drug resistance: antimicrobial

The beta-lactam antibiotics are the most widely used group of antibiotics, which exert their effect by interfering with the structural crosslinking of peptidoglycans in bacterial cell walls. Over the past decades, a rapid increase in the number of beta-lactam-resistant clinical isolates is observed. Bacterial resistance to beta-lactam antibiotics can be achieved by any of the following strategies: producing inactivating enzymes called beta-lactamases, altering the beta-lactam targets of penicillin-binding proteins (PBPs), reducing transport of beta-lactams into the periplasmic space via changes in porins, and using the mechanisms for exclusion of beta-lactams by way of efflux pumps. Resistance may result from intrinsic properties of organisms, through gene mutations, and through plasmid- and transposon-specified genes.

[Interactions and regulation (reference wiring, genes placed by orthology)]
- beta-Lactam antibiotics inhibits mrcA and mrdA.
- beta-Lactam antibiotics indirectly activates ampG and oppB/oppC/oppF.
- oppB/oppC/oppF indirectly activates nagZ.
- ampG indirectly activates nagZ.

[Genes]
- nagZ (LW347_12645): beta-N-acetylhexosaminidase [K01207; EC 3.2.1.52]
- mrcA (LW347_19800): penicillin-binding protein 1A [K05366; EC 2.4.99.28, 3.4.16.4]
- mrdA (LW347_06515): penicillin-binding protein 2 [K05515; EC 3.4.16.4]
- ampG (LW347_05845): MFS transporter, PAT family, beta-lactamase induction signal transducer AmpG [K08218]
- oppF (LW347_10415): oligopeptide transport system ATP-binding protein [K10823]
- oppB (LW347_10400): oligopeptide transport system permease protein [K15581]
- oppC (LW347_10405): oligopeptide transport system permease protein [K15582]
